Phytoene biosynthesis in Mycolicibacterium holsaticum

Class: Carotenoid biosynthesis. Proteins placed by automatic annotation (unreviewed entries).

Other members. Genes: BHQ17_03125 (A0A1E3S2I9)
